GMP biosynthesis in Cuspidothrix issatschenkoi CHARLIE-1

Class: Purine metabolism. Proteins placed by automatic annotation (unreviewed entries).

Sub-pathway: GMP from XMP (L-Gln route)
Step 1 of 1: GMP synthase (glutamine-hydrolyzing) (EC 6.3.5.2). Genes: guaA (CUN59_12335, A0A2S6CTI5)
  XMP + L-glutamine + ATP + H2O = GMP + L-glutamate + AMP + diphosphate + 2 H(+) [RHEA:11680]
